16S rRNA modification in Limnobacter SAORIC-580

Genome GCF_013004065.1 (Betaproteobacteria); 11 of 16 orthologous groups present.

- RsmA, 16S rRNA A1518 and A1519 N6-dimethyltransferase RsmA/KsgA/DIM1 (COG0030; EC 2.1.1.182): HKT17_RS12075 (WP_105027137.1, 255 aa)
- RsmB, 16S rRNA C967 or C1407 C5-methylase, RsmB/RsmF family (COG0144; EC 2.1.1.176): HKT17_RS00315 (WP_171096935.1, 455 aa), HKT17_RS10785 (WP_171100022.1, 448 aa)
- RsmD, 16S rRNA G966 N2-methylase RsmD (COG0742; EC 2.1.1.171): HKT17_RS13800 (WP_105027420.1, 201 aa)
- RsmE, 16S rRNA U1498 N3-methylase RsmE (COG1385; EC 2.1.1.193): HKT17_RS11680 (WP_171100247.1, 258 aa)
- RsmG, 16S rRNA G527 N7-methylase RsmG (COG0357; EC 2.1.1.170): HKT17_RS15375 (WP_240965852.1, 225 aa)
- RmsH, 16S rRNA C1402 N4-methylase RsmH (COG0275; EC 2.1.1.199): HKT17_RS12985 (WP_240965817.1, 315 aa)
- RsmI, 16S rRNA C1402 (ribose-2'-O) methylase RsmI (COG0313; EC 2.1.1.198): HKT17_RS07255 (WP_171098951.1, 231 aa), HKT17_RS14645 (WP_171101081.1, 299 aa)
- RimM, 16S rRNA maturation factor RimM (COG0806): HKT17_RS11060 (WP_171100094.1, 188 aa)
- RsuA, 16S rRNA U516 or 23S rRNA U2605 pseudouridylate synthase RsuA (COG1187; EC 5.4.99.19): HKT17_RS02900 (WP_205882534.1, 246 aa), HKT17_RS11305 (WP_240965780.1, 278 aa)
- YbeY, 16S rRNA maturation RNase YbeY (COG0319): HKT17_RS03095 (WP_171097756.1, 165 aa)
- RlmE, 16S rRNA U1369 methylase RlmE/FtsJ (COG0293): HKT17_RS03645 (WP_008250353.1, 211 aa)
Not found in this genome: RsmC (COG2813), IMP4 (COG2136), Nop10 (COG2260), Tsr3 (COG2042), GAR1 (COG3277)
